Pathway: Pyruvate metabolism - Clostridium scindens
KEGG pathway csci00620
Organism: Clostridium scindens (Prokaryotes > Bacteria > Clostridia > Lachnoclostridium)
Derived from the reference map by orthology, which does not show that the pathway is active here.
Class: Metabolism > Carbohydrate metabolism

Pyruvate oxidation, pyruvate => acetyl-CoA (module M00307, complete in this genome)
(1) Pyruvate + Thiamin diphosphate => 2-(alpha-Hydroxyethyl)thiamine diphosphate. Reaction R00014. No gene is listed for this step.
(2) 2-(alpha-Hydroxyethyl)thiamine diphosphate + Enzyme N6-(lipoyl)lysine => [Dihydrolipoyllysine-residue acetyltransferase] S-acetyldihydrolipoyllysine + Thiamin diphosphate. Reaction R03270. No gene is listed for this step.
(3) [Dihydrolipoyllysine-residue acetyltransferase] S-acetyldihydrolipoyllysine <=> Acetyl-CoA + Enzyme N6-(dihydrolipoyl)lysine. Reaction R02569. No gene is listed for this step.
  Alternative to steps 1-3: Pyruvate => Acetyl-CoA. Pyruvate + CoA + NAD+ <=> Acetyl-CoA + CO2 + NADH + H+ (R00209, EC 1.2.1.104). Catalysed by dihydrolipoyl dehydrogenase: pdhD_1 (HDCHBGLK_02184), pdhD_2 (HDCHBGLK_03303). Alternatively: 2 Reduced ferredoxin + Acetyl-CoA + CO2 + 2 H+ <=> 2 Oxidized ferredoxin + Pyruvate + CoA (R01196, EC 1.2.7.1). Catalysed by pyruvate-ferredoxin/flavodoxin oxidoreductase: por (HDCHBGLK_00201). Alternatively: Pyruvate + CoA + Oxidized flavodoxin <=> Acetyl-CoA + CO2 + Reduced flavodoxin (R10866, EC 1.2.8.1). Catalysed by pyruvate-ferredoxin/flavodoxin oxidoreductase: por.
(4) Enzyme N6-(dihydrolipoyl)lysine <=> Enzyme N6-(lipoyl)lysine. Enzyme N6-(dihydrolipoyl)lysine + NAD+ <=> Enzyme N6-(lipoyl)lysine + NADH + H+ (R07618, EC 1.8.1.4). Catalysed by dihydrolipoyl dehydrogenase: pdhD_1, pdhD_2.

Phosphate acetyltransferase-acetate kinase pathway, acetyl-CoA => acetate (module M00579, complete in this genome)
(1) Acetyl-CoA <=> Acetyl phosphate. Acetyl-CoA + Orthophosphate <=> CoA + Acetyl phosphate (R00230, EC 2.3.1.8). Catalysed by phosphate acetyltransferase: pta (HDCHBGLK_02911); putative phosphotransacetylase: pduL (HDCHBGLK_01654).
(2) Acetyl phosphate <=> Acetate. ATP + Acetate <=> ADP + Acetyl phosphate (R00315, EC 2.7.2.1). Catalysed by acetate kinase: ackA (HDCHBGLK_02912).

Further reactions
  Pyruvate <=> Phosphoenolpyruvate. ATP + Pyruvate + Orthophosphate <=> AMP + Phosphoenolpyruvate + Diphosphate (R00206, EC 2.7.9.1). Catalysed by pyruvate, orthophosphate dikinase: ppdK (HDCHBGLK_00184).
  Phosphoenolpyruvate => Pyruvate. ATP + Pyruvate <=> ADP + Phosphoenolpyruvate (R00200, EC 2.7.1.40). Catalysed by pyruvate kinase: pyk_1 (HDCHBGLK_01414), pyk_2 (HDCHBGLK_02898).
  Acetyl phosphate => Acetate. Acetyl phosphate + H2O <=> Acetate + Orthophosphate (R00317, EC 3.6.1.7). Catalysed by acylphosphatase: yccX (HDCHBGLK_00252).
  Acetyl-CoA + Formate <=> Pyruvate. Acetyl-CoA + Formate <=> CoA + Pyruvate (R00212, EC 2.3.1.54). Catalysed by formate C-acetyltransferase: pflB_1 (HDCHBGLK_02831), pflB_2 (HDCHBGLK_03450).
  (S)-Malate <=> Pyruvate. (S)-Malate + NAD+ <=> Pyruvate + CO2 + NADH + H+ (R00214, EC 1.1.1.38). Catalysed by malate dehydrogenase (oxaloacetate-decarboxylating): HDCHBGLK_02326.
  Acetyl-CoA => Malonyl-CoA. ATP + Acetyl-CoA + HCO3- <=> ADP + Orthophosphate + Malonyl-CoA (R00742, EC 6.4.1.2). Catalysed by acetyl-CoA carboxylase, biotin carboxylase subunit: accC (HDCHBGLK_00604); acetyl-CoA carboxylase biotin carboxyl carrier protein: accB (HDCHBGLK_00606).
  Acetyl-CoA => alpha-Isopropylmalate. alpha-Isopropylmalate + CoA <=> Acetyl-CoA + 3-Methyl-2-oxobutanoic acid + H2O (R01213, EC 2.3.3.13). Catalysed by 2-isopropylmalate synthase: leuA (HDCHBGLK_03218).
  (R)-Lactate => Pyruvate. (R)-Lactate + 2 Ferricytochrome c <=> Pyruvate + 2 Ferrocytochrome c + 2 H+ (R00197, EC 1.1.2.4). Catalysed by D-lactate dehydrogenase (cytochrome): HDCHBGLK_01522.
  (R)-Lactate => Pyruvate. (R)-Lactate + 2 NAD+ + 2 Reduced ferredoxin <=> Pyruvate + 2 NADH + 2 Oxidized ferredoxin (R13049, EC 1.1.1.436). Catalysed by lactate dehydrogenase (NAD+,ferredoxin) subunit LctC: carE_1 (HDCHBGLK_01524); lactate dehydrogenase (NAD+,ferredoxin) subunit LctB: carD_1 (HDCHBGLK_01523).
  Oxaloacetate <=> Phosphoenolpyruvate. ATP + Oxaloacetate <=> ADP + Phosphoenolpyruvate + CO2 (R00341, EC 4.1.1.49). Catalysed by phosphoenolpyruvate carboxykinase (ATP): HDCHBGLK_00147.
  Phosphoenolpyruvate => Pyruvate. Nucleoside triphosphate + Pyruvate <=> NDP + Phosphoenolpyruvate (R02320, EC 2.7.1.40). Catalysed by pyruvate kinase: pyk_1, pyk_2.
  Oxaloacetate => Pyruvate. Oxaloacetate + 2 Sodium cation <=> Pyruvate + CO2 + 2 Sodium cation (R12212, EC 7.2.4.2). Catalysed by oxaloacetate decarboxylase (Na+ extruding) subunit alpha: HDCHBGLK_03211; carboxybiotin decarboxylase: gcdB (HDCHBGLK_03212).
  (S)-Malate <=> Fumarate. (S)-Malate <=> Fumarate + H2O (R01082, EC 4.2.1.2). Catalysed by fumarate hydratase subunit alpha: ttdA (HDCHBGLK_01205); fumarate hydratase subunit beta: fumB (HDCHBGLK_01206), fumA (HDCHBGLK_01869).
  (S)-Lactate => Pyruvate. (S)-Lactate + 2 NAD+ + 2 Reduced ferredoxin <=> Pyruvate + 2 NADH + 2 Oxidized ferredoxin (R13050, EC 1.1.1.436). Catalysed by lactate dehydrogenase (NAD+,ferredoxin) subunit LctC: carE_1; lactate dehydrogenase (NAD+,ferredoxin) subunit LctB: carD_1.
  Acetaldehyde <=> Acetyl-CoA. Acetaldehyde + CoA + NAD+ <=> Acetyl-CoA + NADH + H+ (R00228, EC 1.2.1.10). Catalysed by acetaldehyde dehydrogenase / alcohol dehydrogenase: adhE (HDCHBGLK_00499).
  Acetaldehyde <=> Acetate. Acetaldehyde + NAD+ + H2O <=> Acetate + NADH + H+ (R00710, EC 1.2.1.3). Catalysed by aldehyde dehydrogenase (NAD+): betB (HDCHBGLK_02275).
  Ethanol <=> Acetaldehyde. Ethanol + NAD+ <=> Acetaldehyde + NADH + H+ (R00754, EC 1.1.1.1). Catalysed by acetaldehyde dehydrogenase / alcohol dehydrogenase: adhE.
  (R)-S-Lactoylglutathione => (R)-Lactate. (R)-S-Lactoylglutathione + H2O <=> Glutathione + (R)-Lactate (R01736, EC 3.1.2.6). Catalysed by hydroxyacylglutathione hydrolase: HDCHBGLK_03414.
  (R)-S-Lactoylglutathione <=> Methylglyoxal. (R)-S-Lactoylglutathione <=> Glutathione + Methylglyoxal (R02530, EC 4.4.1.5). Catalysed by lactoylglutathione lyase: gloA (HDCHBGLK_00459).

Compounds on the reference map, across all species
Pyruvate; Acetyl-CoA; Acetate; Oxaloacetate; Succinate; Formate; Thiamin diphosphate; Phosphoenolpyruvate; Malonyl-CoA; Acetaldehyde; Fumarate; (S)-Malate; (S)-Lactate; Acetyl phosphate; (R)-Lactate; Acetoacetyl-CoA; (S)-Lactaldehyde; Ethanol; Methylglyoxal; (R)-Lactaldehyde; (R)-2-Hydroxybutane-1,2,4-tricarboxylate; (R)-2-Ethylmalate; alpha-Isopropylmalate; Acetylenedicarboxylate; (R)-S-Lactoylglutathione; 2-Hydroxyethylenedicarboxylate; 2-(alpha-Hydroxyethyl)thiamine diphosphate; Acetyl adenylate; 2-Propylmalate; Enzyme N6-(lipoyl)lysine; Enzyme N6-(dihydrolipoyl)lysine; [Dihydrolipoyllysine-residue acetyltransferase] S-acetyldihydrolipoyllysine

Modules complete in this genome
  Phosphate acetyltransferase-acetate kinase pathway, acetyl-CoA => acetate (M00579)
  Pyruvate oxidation, pyruvate => acetyl-CoA (M00307)

Related pathways
  Glycolysis / Gluconeogenesis; Citrate cycle (TCA cycle); Fatty acid biosynthesis; Alanine, aspartate and glutamate metabolism; Glycine, serine and threonine metabolism; Valine, leucine and isoleucine biosynthesis; Lysine biosynthesis; Glyoxylate and dicarboxylate metabolism; Propanoate metabolism; Butanoate metabolism; Nicotinate and nicotinamide metabolism
